L-tryptophan biosynthesis in Paracoccus suum

Class: Amino-acid biosynthesis. Proteins placed by automatic annotation (unreviewed entries).

Sub-pathway: L-tryptophan from chorismate
Step 1 of 5: anthranilate synthase (EC 4.1.3.27). Genes: trpE (DRW48_08955, A0A344PK92)
  chorismate + L-glutamine = anthranilate + pyruvate + L-glutamate + H(+) [RHEA:21732]
Step 2 of 5: anthranilate phosphoribosyltransferase (EC 2.4.2.18). Genes: trpD (DRW48_08935, A0A344PK88)
  N-(5-phospho-beta-D-ribosyl)anthranilate + diphosphate = 5-phospho-alpha-D-ribose 1-diphosphate + anthranilate [RHEA:11768]
Step 3 of 5: phosphoribosylanthranilate isomerase (EC 5.3.1.24). Genes: trpF (DRW48_08740, A0A344PK56)
  N-(5-phospho-beta-D-ribosyl)anthranilate = 1-(2-carboxyphenylamino)-1-deoxy-D-ribulose 5-phosphate [RHEA:21540]
Step 4 of 5: indole-3-glycerol-phosphate synthase (EC 4.1.1.48). Genes: trpC (DRW48_09210, A0A344PP81)
  1-(2-carboxyphenylamino)-1-deoxy-D-ribulose 5-phosphate + H(+) = (1S,2R)-1-C-(indol-3-yl)glycerol 3-phosphate + CO2 + H2O [RHEA:23476]
Step 5 of 5: tryptophan synthase (EC 4.2.1.20). Genes: trpB (DRW48_08800, A0A344PK67)
  (1S,2R)-1-C-(indol-3-yl)glycerol 3-phosphate + L-serine = D-glyceraldehyde 3-phosphate + L-tryptophan + H2O [RHEA:10532]
